EMBL GEMs Bacillus abyssalis DSM 25875: Aromatic Compound degradation
Organism: Bacillus abyssalis DSM 25875
12 reactions and 6 genes.
The model file names no subsystems; reactions are grouped by the subsystem or pathway that their identifiers have in BiGG, VMH, KEGG or MetaCyc, so a group may be only a fragment of its pathway.

1. 3-hydroxypimeloyl-CoA dehydrogenase, EC 1.1.1.35
   Nicotinamide adenine dinucleotide + 3-Hydroxypimelyl-CoA <=> H+ + Nicotinamide adenine dinucleotide - reduced + 3-Oxopimeloyl-CoA  (cytosol)
   Genes: WP_078408950.1 or WP_078414821.1

2. Oxopimelylcoa:glutarylcoa acyltransferase, EC 2.3.1.16
   Coenzyme A + 3-Oxopimeloyl-CoA <=> Acetyl-CoA + 5 H+ + Glutaryl-CoA  (cytosol)
   Genes: WP_078411396.1

3. Benzoylsuccinyl-CoA thiolase
   Coenzyme A + 4 H+ + O-Succinylbenzoyl-CoA <=> Succinyl-CoA + Benzoyl-CoA  (cytosol)

4. BenzoylCoA reductase (Ech associated, periplasm) 6 protons
   6 H+ [periplasm] + Benzoyl-CoA [cytosol] + Ferredoxin (reduced form 4:2) [cytosol] <=> 4 H+ [cytosol] + Cyclohexa-1,5-dienecarbonyl-CoA [cytosol] + Ferredoxin (oxidized form 4:2) [cytosol]

5. Cyclohexa-1,5-dienecarbonyl-CoA hydro-lyase, EC 4.2.1.100
   H2O + Cyclohexa-1,5-dienecarbonyl-CoA <=> 6-Hydroxycyclohex-1-ene-1-carboxyl-CoA  (cytosol)
   Genes: WP_078411390.1

6. 6-hydroxycyclohex-1-ene-1-carbonyl CoA dehydrogenase, EC 1.1.1.368
   Nicotinamide adenine dinucleotide + 6-Hydroxycyclohex-1-ene-1-carboxyl-CoA <=> 5 H+ + Nicotinamide adenine dinucleotide - reduced + 6-oxocyclohex-1-ene-1-carboxyl-CoA  (cytosol)

7. Succinyl:4-hydroxybenzoate CoA transferase
   4-Hydroxybenzoate + Succinyl-CoA <=> Succinate + 4 hydroxybenoyl CoA  (cytosol)

8. Benzaldehyde dehydrogenase, EC 1.2.1.29
   H2O + Nicotinamide adenine dinucleotide + Benzaldehyde => 2 H+ + Nicotinamide adenine dinucleotide - reduced + Benzoate  (cytosol)
   Genes: WP_078412247.1

9. Benzoate CoA ligase, EC 6.2.1.25
   ATP + Coenzyme A + 4 H+ + Benzoate => AMP + Diphosphate + Benzoyl-CoA  (cytosol)
   Genes: WP_078411376.1

10. 6-oxo-cyclohex-1-ene-carbonyl-CoA hydrolase, EC 3.7.1.21
   3-Hydroxypimelyl-CoA => 4 H+ + 2 H2O + 6-oxocyclohex-1-ene-1-carboxyl-CoA  (cytosol)

11. VNDH 2, EC 1.2.1.64
   H2O + Nicotinamide adenine dinucleotide + 4-Hydroxybenzaldehyde => 4-Hydroxybenzoate + 2 H+ + Nicotinamide adenine dinucleotide - reduced  (cytosol)
   Genes: WP_078412247.1

12. 4-hydroxybenzoate--coenzyme A ligase, EC 6.2.1.27
   4-Hydroxybenzoate + ATP + Coenzyme A => AMP + Diphosphate + 4 hydroxybenoyl CoA  (cytosol)
   Genes: WP_078411376.1

Genes: WP_078408950.1, WP_078414821.1, WP_078411376.1, WP_078412247.1, WP_078411390.1, WP_078411396.1